The canonical retinoid cycle in rods (twilight vision)

Organism: Mus musculus
Source: Reactome R-MMU-2453902; GO: retinoid metabolic process (GO:0001523)

Inferred computationally, by protein orthology, from the curated human pathway; names of forms and residue numbers follow that pathway's proteins.

References, PMID: 16688755, 22074927, 20188572, 21350678

Part of: Visual phototransduction

Steps, following the curated links (steps without a link are placed after those that make their inputs):

Step 1. ABCA4 mediates atRAL transport
Equation: H2O [cytosol] + ATP [cytosol] + atRAL [photoreceptor disc membrane] => ADP [cytosol] + atRAL [cytosol] + Pi [cytosol]
Catalysed by: ABCA4 [photoreceptor disc membrane], retinol transmembrane transporter activity
Where:
  atRAL = all-trans-retinal
References, PMID: 10075733, 11123914, 9490294
Next: step 2

Step 2. RDH12 reduces atRAL to atROL
Equation: NADPH + H+ + atRAL => atROL + NADP+
Compartment: cytosol
Catalysed by: RDH12 [photoreceptor inner segment membrane], all-trans-retinol dehydrogenase (NADP+) activity (EC 1.1.1.300)
Where:
  atROL = all-trans-retinol
References, PMID: 15865448
Next: step 3
Leads on, in another pathway, to: RBP3 regulates atROL taken up by Muller cells (in The retinoid cycle in cones (daylight vision))

Step 3. RBP3 regulates the transport of atROL from ROS to RPE
Equation: atROL => atROL
Compartment: cytosol
Catalysed by: RBP3 [extracellular region], retinoid binding
References, PMID: 3170584, 2303470, 17222825
Next: step 6

Step 4. TTR:RBP:atROL binds to STRA6 receptor
Equation: TTR:RBP4:atROL [extracellular region] + STRA6 [plasma membrane] => TTR:RBP4:atROL:STRA6 [plasma membrane]
Where:
  TTR:RBP4:atROL = complex of TTR tetramer, RBP4:atROL
  TTR tetramer = complex of 4 TTR
  RBP4:atROL = complex of RBP4(19-201) (Rbp4), atROL
  TTR:RBP4:atROL:STRA6 = complex of TTR:RBP4:atROL, STRA6
References, PMID: 17255476, 22665496
Next: step 5

Step 5. STRA6 transports atROL from extracellular region to cytosol
Equation: TTR:RBP4:atROL:STRA6 [plasma membrane] => TTR:RBP4:STRA6 [plasma membrane] + atROL [cytosol]
Where:
  TTR:RBP4:STRA6 = complex of TTR tetramer, RBP4(19-201) (Rbp4), STRA6
References, PMID: 17255476, 19309693, 22665496, 21774515
Next: step 6
Leads on, in another pathway, to: ADH1A,1C,4 oxidise atROL to atRAL in vitro (in RA biosynthesis pathway); Multiple RDHs convert atROL into atRAL (in RA biosynthesis pathway)

Step 6. atROL binds RBP1 to form RBP1:atROL
Equation: RBP1 + atROL => RBP1:atROL
Compartment: cytosol
Where:
  RBP1:atROL = complex of RBP1, atROL
References, PMID: 11274389
Next: step 7

Step 7. LRAT esterifies all-trans-retinol in RPE
Equation: RCOO- [plasma membrane] + RBP1:atROL [cytosol] => RBP1 [cytosol] + atRE [lipid droplet]
Catalysed by: LRAT [endoplasmic reticulum membrane], O-palmitoyltransferase activity (EC 2.3.1)
Where:
  RCOO- = fatty acid anion
  atRE = all-trans-retinyl ester
References, PMID: 9920938, 21774515, 15314061
Next: step 8

Step 8. RPE65 isomero-hydrolyses atREs to 11cROL
Equation: H2O [cytosol] + atRE [lipid droplet] => H+ [cytosol] + 11cROL [cytosol] + RCOO- [lipid droplet]
Catalysed by: Rpe65 {N-palmitoyl-L-cysteine at 112} [plasma membrane], all-trans-retinyl-palmitate hydrolase, 11-cis retinol forming activity (EC 3.1.1.64)
Activated by: Myo7a [cytosol]
Where:
  11cROL = 11-cis-retinol
References, PMID: 19049981, 21493626
Next: step 9

Step 9. 11cROL binds to RLBP1 to form RLBP1:11cROL
Equation: RLBP1 + 11cROL => RLBP1:11cROL
Compartment: cytosol
Where:
  RLBP1:11cROL = complex of RLBP1, 11cROL
References, PMID: 9541407, 7929238
Next: step 10, step 11

Step 10. RDH5 oxidises 11cROL to 11cRAL
Equation: RLBP1:11cROL + NAD => H+ + RLBP1:11cRAL + NADH
Compartment: cytosol
Catalysed by: RDH5(1-318)-like Proteins [endoplasmic reticulum membrane], all-trans-retinol dehydrogenase (NAD+) activity (EC 1.1.1.105)
Where:
  RLBP1:11cRAL = complex of 11cRAL, RLBP1
  11cRAL = 11-cis-retinal
  RDH5(1-318)-like Proteins = any of RDH5, Rdh1, Hsd17b6, SDR9C7, DHRS9
References, PMID: 10617778, 8884265
Next: step 12

Step 11. RDH10,11 oxidise 11cROL to 11cRAL
Equation: RLBP1:11cROL + NADP+ => NADPH + H+ + RLBP1:11cRAL
Compartment: cytosol
Catalysed by: RDH10,11 [endoplasmic reticulum membrane], all-trans-retinol dehydrogenase (NADP+) activity (EC 1.1.1.300)
Where:
  RDH10,11 = any of RDH10, RDH11
References, PMID: 12407145, 12036956
Next: step 12

Step 12. RLBP1:11cRAL dissociates
Equation: RLBP1:11cRAL => 11cRAL + RLBP1
Compartment: cytosol
References, PMID: 3170584, 2542268
Next: step 13

Step 13. RBP3 transports 11cRAL to rod photoreceptor outer segment
Equation: 11cRAL => 11cRAL
Compartment: cytosol
Catalysed by: RBP3 [extracellular region], retinoid binding
References, PMID: 3170584, 17222825, 2542268
Next: step 14

Step 14. 11-cis-retinal binds to rhodopsin
Equation: 11cRAL [cytosol] + RHO [photoreceptor disc membrane] => H2O [cytosol] + 11c-retinyl-RHO (Rho) [photoreceptor disc membrane]
Where:
  11c-retinyl-RHO (Rho): with N6-(11-cis)-retinylidene-L-lysine at 296
References, PMID: 12177057, 6589631, 8105993
Follows, from another pathway: PP2A dephosphorylates p-RHO to RHO (in Inactivation, recovery and regulation of the phototransduction cascade)
Next: step 15

Step 15. Rhodopsin activation
Equation: Photon [extracellular region] + 11c-retinyl-RHO (Rho) [photoreceptor disc membrane] => at-retinyl-RHO (Rho) [photoreceptor disc membrane]
Where:
  at-retinyl-RHO (Rho): with N6-retinylidene-L-lysine at 296
References, PMID: 6512705, 6679757, 6288450, 20192770, 5315589, 6589631, 6342691, 1925597
Leads on, in another pathway, to: GRK1,4,7 phosphorylate MII to p-MII (in Inactivation, recovery and regulation of the phototransduction cascade)

Step 16. CYP4V2 omega-hydroxylates DHA to HDoHE
Equation: DHA [endoplasmic reticulum membrane] + H+ [cytosol] + NADPH [cytosol] + O2 [cytosol] => H2O [cytosol] + HDoHE [endoplasmic reticulum membrane] + NADP+ [cytosol]
Catalysed by: CYP4V2 (Cyp4v3) [endoplasmic reticulum membrane], oxidoreductase activity, acting on paired donors, with incorporation or reduction of molecular oxygen, NAD(P)H as one donor, and incorporation of one atom of oxygen (EC 1.14.13)
Where:
  DHA = (4Z,7Z,10Z,13Z,16Z,19Z)-docosahexaenoate
  HDoHE = (4Z,7Z,10Z,13Z,16Z,19Z)-22-hydroxydocosahexaenoate
References, PMID: 19661213, 22772592, 15042513

Participating genes (20): Abca4, Cyp4v3, Dhrs9, Hsd17b6, Lrat, Myo7a, Rbp1, Rbp3, Rbp4, Rdh1, Rdh10, Rdh11, Rdh12, Rdh5, Rho, Rlbp1, Rpe65, Sdr9c7, Stra6, Ttr